Anaplerotic Reactions in Bacteroides paurosaccharolyticus JCM 15092
Subsystem of EMBL GEMs Bacteroides paurosaccharolyticus JCM 15092, a genome-scale metabolic model of Bacteroides paurosaccharolyticus JCM 15092. It holds 4 reactions and 3 genes.
The model file names no subsystems; reactions are grouped by the subsystem or pathway that their identifiers have in BiGG, VMH, KEGG or MetaCyc, so a group may be only a fragment of its pathway.

1. Malic enzyme (NADP) (ME2), EC 1.1.1.40
   L-Malate + NADP+ → CO2 + NADPH + Pyruvate  (cytosol)
   Genes: WP_024995023.1

2. Inorganic diphosphatase (PPA), EC 3.6.1.1
   H2O + Diphosphate → H+ + 2 Phosphate  (cytosol)
   Genes: WP_024994337.1

3. Inorganic triphosphatase (PPA2), EC 3.6.1.25
   H2O + Inorganic triphosphate → H+ + Phosphate + Diphosphate  (cytosol)
   Genes: WP_024994337.1

4. Phosphoenolpyruvate carboxykinase (PPCK), EC 4.1.1.49
   ATP + Oxaloacetate → ADP + CO2 + Phosphoenolpyruvate  (cytosol)
   Genes: WP_024993091.1

Genes: WP_024995023.1, WP_024994337.1, WP_024993091.1